# Terpenoid backbone biosynthesis - Bacillus mycoides WSBC 10204
KEGG pathway bww00900
Organism: Bacillus mycoides WSBC 10204 (Prokaryotes > Bacteria > Bacilli > Bacillus)
The steps and any description are KEGG's general ones. This genome's genes are matched to them by orthology.
Class: Metabolism > Metabolism of terpenoids and polyketides

C5 isoprenoid biosynthesis, non-mevalonate pathway (module M00096, complete in this genome):
(1) D-Glyceraldehyde 3-phosphate + Pyruvate <=> 1-Deoxy-D-xylulose 5-phosphate. Pyruvate + D-Glyceraldehyde 3-phosphate <=> 1-Deoxy-D-xylulose 5-phosphate + CO2 (R05636, EC 2.2.1.7). Catalysed by 1-deoxy-D-xylulose-5-phosphate synthase: dxs (bwei_0760).
(2) 1-Deoxy-D-xylulose 5-phosphate => 2-C-Methyl-D-erythritol 4-phosphate. 2-C-Methyl-D-erythritol 4-phosphate + NADP+ <=> 1-Deoxy-D-xylulose 5-phosphate + NADPH + H+ (R05688, EC 1.1.1.267). Catalysed by 1-deoxy-D-xylulose-5-phosphate reductoisomerase: dxr (bwei_1136).
(3) 2-C-Methyl-D-erythritol 4-phosphate => 4-(Cytidine 5'-diphospho)-2-C-methyl-D-erythritol. 2-C-Methyl-D-erythritol 4-phosphate + CTP <=> 4-(Cytidine 5'-diphospho)-2-C-methyl-D-erythritol + Diphosphate (R05633, EC 2.7.7.60). Catalysed by 2-C-methyl-D-erythritol 4-phosphate cytidylyltransferase: ispD (bwei_5589).
(4) 4-(Cytidine 5'-diphospho)-2-C-methyl-D-erythritol => 2-Phospho-4-(cytidine 5'-diphospho)-2-C-methyl-D-erythritol. 4-(Cytidine 5'-diphospho)-2-C-methyl-D-erythritol + ATP <=> 2-Phospho-4-(cytidine 5'-diphospho)-2-C-methyl-D-erythritol + ADP (R05634, EC 2.7.1.148). Catalysed by 4-diphosphocytidyl-2-C-methyl-D-erythritol kinase: ispE (bwei_5672).
(5) 2-Phospho-4-(cytidine 5'-diphospho)-2-C-methyl-D-erythritol => 2-C-Methyl-D-erythritol 2,4-cyclodiphosphate. 2-Phospho-4-(cytidine 5'-diphospho)-2-C-methyl-D-erythritol <=> 2-C-Methyl-D-erythritol 2,4-cyclodiphosphate + CMP (R05637, EC 4.6.1.12). Catalysed by 2-C-methyl-D-erythritol 2,4-cyclodiphosphate synthase: ispF (bwei_5590).
(6) 2-C-Methyl-D-erythritol 2,4-cyclodiphosphate => 1-Hydroxy-2-methyl-2-butenyl 4-diphosphate. 2-C-Methyl-D-erythritol 2,4-cyclodiphosphate + 2 Reduced ferredoxin <=> 1-Hydroxy-2-methyl-2-butenyl 4-diphosphate + H2O + 2 Oxidized ferredoxin (R08689, EC 1.17.7.1). Catalysed by (E)-4-hydroxy-3-methylbut-2-enyl-diphosphate synthase: ispG (bwei_0655). Alternatively: 1-Hydroxy-2-methyl-2-butenyl 4-diphosphate + H2O + Oxidized flavodoxin <=> 2-C-Methyl-D-erythritol 2,4-cyclodiphosphate + Reduced flavodoxin (R10859, EC 1.17.7.3). Catalysed by (E)-4-hydroxy-3-methylbut-2-enyl-diphosphate synthase: ispG.
(7) 1-Hydroxy-2-methyl-2-butenyl 4-diphosphate => Isopentenyl diphosphate. 1-Hydroxy-2-methyl-2-butenyl 4-diphosphate + 2 Reduced ferredoxin + 2 H+ <=> Isopentenyl diphosphate + 2 Oxidized ferredoxin + H2O (R05884, EC 1.17.7.4). Catalysed by 4-hydroxy-3-methylbut-2-en-1-yl diphosphate reductase: ispH (bwei_0646).
(8) Isopentenyl diphosphate <=> Dimethylallyl diphosphate (R01123, EC 5.3.3.2). Catalysed by isopentenyl-diphosphate Delta-isomerase: fni (bwei_3494).

C10-C20 isoprenoid biosynthesis, bacteria (module M00364, complete in this genome):
(1) Dimethylallyl diphosphate + Isopentenyl diphosphate => Geranyl diphosphate. Dimethylallyl diphosphate + Isopentenyl diphosphate <=> Diphosphate + Geranyl diphosphate (R01658, EC 2.5.1.1). Catalysed by geranylgeranyl diphosphate synthase, type II: ispA (bwei_0759).
(2) Geranyl diphosphate + Isopentenyl diphosphate => trans,trans-Farnesyl diphosphate. Geranyl diphosphate + Isopentenyl diphosphate <=> Diphosphate + trans,trans-Farnesyl diphosphate (R02003, EC 2.5.1.10). Catalysed by geranylgeranyl diphosphate synthase, type II: ispA.
(3) trans,trans-Farnesyl diphosphate + Isopentenyl diphosphate => Geranylgeranyl diphosphate. trans,trans-Farnesyl diphosphate + Isopentenyl diphosphate <=> Diphosphate + Geranylgeranyl diphosphate (R02061, EC 2.5.1.29). Catalysed by geranylgeranyl diphosphate synthase, type II: ispA.

Further reactions:
Acetyl-CoA <=> Acetoacetyl-CoA. 2 Acetyl-CoA <=> CoA + Acetoacetyl-CoA (R00238, EC 2.3.1.9). Catalysed by acetyl-CoA C-acetyltransferase: fadA1 (bwei_0928), fadA3 (bwei_1330), fadA2 (bwei_4433).
1-Hydroxy-2-methyl-2-butenyl 4-diphosphate => Dimethylallyl diphosphate. Dimethylallyl diphosphate + 2 Oxidized ferredoxin + H2O <=> 1-Hydroxy-2-methyl-2-butenyl 4-diphosphate + 2 Reduced ferredoxin + 2 H+ (R08210, EC 1.17.7.4). Catalysed by 4-hydroxy-3-methylbut-2-en-1-yl diphosphate reductase: ispH.
trans,trans-Farnesyl diphosphate => di-trans,poly-cis-Undecaprenyl diphosphate. trans,trans-Farnesyl diphosphate + 8 Isopentenyl diphosphate <=> di-trans,poly-cis-Undecaprenyl diphosphate + 8 Diphosphate (R06447, EC 2.5.1.31). Catalysed by undecaprenyl diphosphate synthase: uppS (bwei_1134), bwei_5712.
trans,trans-Farnesyl diphosphate => all-trans-Heptaprenyl diphosphate. trans,trans-Farnesyl diphosphate + 4 Isopentenyl diphosphate <=> all-trans-Heptaprenyl diphosphate + 4 Diphosphate (R09247, EC 2.5.1.30). Catalysed by heptaprenyl diphosphate synthase component 1: hepS (bwei_3480); heptaprenyl diphosphate synthase component 2: hepT (bwei_3478).

Modules complete in this genome:
C10-C20 isoprenoid biosynthesis, bacteria (M00364)
C5 isoprenoid biosynthesis, non-mevalonate pathway (M00096)
